L-proline degradation into L-glutamate in Actinopolyspora xinjiangensis

Class: Amino-acid degradation. Proteins placed by automatic annotation (unreviewed entries).

Sub-pathway: L-glutamate from L-proline
Step 1 of 2: proline dehydrogenase (EC 1.5.5.2). Genes: SAMN04487905_105190 (A0A1H0TNQ7)
  L-proline + a quinone = (S)-1-pyrroline-5-carboxylate + a quinol + H(+) [RHEA:23784]
Step 2 of 2: L-glutamate gamma-semialdehyde dehydrogenase (EC 1.2.1.88). Genes: SAMN04487905_105191 (A0A1H0TPI0)
  L-glutamate 5-semialdehyde + NAD(+) + H2O = L-glutamate + NADH + 2 H(+) [RHEA:30235]
